Organism: Durio zibethinus
Source: MapMan bin assignment (PLAZA 5.0)

Genes assigned to this bin (1):
- Duzib248G0930

MapMan bin: DNA damage response > homologous recombination repair (HR) > single-strand annealing (SSA) pathway > protein factor (XRCC2)
Identifier: 14.3.8.3
Parent bin: DNA damage response > homologous recombination repair (HR) > single-strand annealing (SSA) pathway
